DTTP biosynthesis in Butyricicoccus porcorum

Class: Pyrimidine metabolism. Proteins placed by automatic annotation (unreviewed entries).

Member: thymidylate synthase (FAD) (EC 2.1.1.148). Genes: thyX (CBW42_11390, A0A252F1U0)
  dUMP + (6R)-5,10-methylene-5,6,7,8-tetrahydrofolate + NADPH + H(+) = dTMP + (6S)-5,6,7,8-tetrahydrofolate + NADP(+) [RHEA:29043]
